Organism: Fusarium verticillioides 7600. Proteins placed by automatic annotation (unreviewed entries).

Sub-pathway: acetoacetate and fumarate from L-phenylalanine
Step 6 of 6: fumarylacetoacetase (EC 3.7.1.2). Genes: FVEG_04414 (W7MCX4), FVEG_06735 (W7MF10), FVEG_13218 (W7N513)
  4-fumarylacetoacetate + H2O = acetoacetate + fumarate + H(+) [RHEA:10244]

Not placed at a step:
Other members. Genes: FVEG_04630 (W7LUR9), FVEG_02332 (W7LVM9), FVEG_04413 (W7LVT2), FVEG_03311 (W7M8B4), FVEG_09414 (W7MR29)

Pathway: L-phenylalanine degradation (amino-acid degradation) in Fusarium verticillioides 7600.
